# Cell cycle organisation > mitosis and meiosis > metaphase to anaphase transition > Anaphase-Promoting Complex/Cyclosome (APC/C)-dependent ubiquitination > APC/C E3 ubiquitin protein ligase complex > platform subcomplex > component APC4

Organism: Beta vulgaris
Source: MapMan bin assignment (PLAZA 5.0)

Genes assigned to this bin (4):
EL10Ac8g20612, EL10Ac3g05965, EL10Ac6g14063, EL10Ac9g22460

Identifier: 13.3.3.1.1.1.2
Parent bin: Cell cycle organisation > mitosis and meiosis > metaphase to anaphase transition > Anaphase-Promoting Complex/Cyclosome (APC/C)-dependent ubiquitination > APC/C E3 ubiquitin protein ligase complex > platform subcomplex
